A KEGG organism pathway
Organism: Thioclava electrotropha (Prokaryotes > Bacteria > Alphaproteobacteria > Thioclava)
Genes are placed on KEGG's reference pathway by orthology. The organism may not use every step.

Reaction sequence 1 (genes listed for only part of it):
1) Dimethylallyl diphosphate + Isopentenyl diphosphate => Geranyl diphosphate. Dimethylallyl diphosphate + Isopentenyl diphosphate <=> Diphosphate + Geranyl diphosphate (R01658, EC 2.5.1.1). Catalysed by farnesyl diphosphate synthase: AKL02_000865.
2) Geranyl diphosphate + Isopentenyl diphosphate => trans,trans-Farnesyl diphosphate. Geranyl diphosphate + Isopentenyl diphosphate <=> Diphosphate + trans,trans-Farnesyl diphosphate (R02003, EC 2.5.1.10). Catalysed by farnesyl diphosphate synthase: AKL02_000865.
3) trans,trans-Farnesyl diphosphate + Isopentenyl diphosphate => Geranylgeranyl diphosphate. Reaction R02061. No gene is listed for this step.

Reaction sequence 2 (genes listed for only part of it):
1) D-Glyceraldehyde 3-phosphate + Pyruvate <=> 1-Deoxy-D-xylulose 5-phosphate. Pyruvate + D-Glyceraldehyde 3-phosphate <=> 1-Deoxy-D-xylulose 5-phosphate + CO2 (R05636, EC 2.2.1.7). Catalysed by 1-deoxy-D-xylulose-5-phosphate synthase: AKL02_000860.
2) 1-Deoxy-D-xylulose 5-phosphate => 2-C-Methyl-D-erythritol 4-phosphate. Reaction R05688. No gene is listed for this step.
3) 2-C-Methyl-D-erythritol 4-phosphate => 4-(Cytidine 5'-diphospho)-2-C-methyl-D-erythritol. 2-C-Methyl-D-erythritol 4-phosphate + CTP <=> 4-(Cytidine 5'-diphospho)-2-C-methyl-D-erythritol + Diphosphate (R05633, EC 2.7.7.60). Catalysed by 2-C-methyl-D-erythritol 4-phosphate cytidylyltransferase / 2-C-methyl-D-erythritol 2,4-cyclodiphosphate synthase: AKL02_010995.
4) 4-(Cytidine 5'-diphospho)-2-C-methyl-D-erythritol => 2-Phospho-4-(cytidine 5'-diphospho)-2-C-methyl-D-erythritol. 4-(Cytidine 5'-diphospho)-2-C-methyl-D-erythritol + ATP <=> 2-Phospho-4-(cytidine 5'-diphospho)-2-C-methyl-D-erythritol + ADP (R05634, EC 2.7.1.148). Catalysed by 4-diphosphocytidyl-2-C-methyl-D-erythritol kinase: AKL02_017030.
5) 2-Phospho-4-(cytidine 5'-diphospho)-2-C-methyl-D-erythritol => 2-C-Methyl-D-erythritol 2,4-cyclodiphosphate. 2-Phospho-4-(cytidine 5'-diphospho)-2-C-methyl-D-erythritol <=> 2-C-Methyl-D-erythritol 2,4-cyclodiphosphate + CMP (R05637, EC 4.6.1.12). Catalysed by 2-C-methyl-D-erythritol 4-phosphate cytidylyltransferase / 2-C-methyl-D-erythritol 2,4-cyclodiphosphate synthase: AKL02_010995.
6) 2-C-Methyl-D-erythritol 2,4-cyclodiphosphate => 1-Hydroxy-2-methyl-2-butenyl 4-diphosphate. 2-C-Methyl-D-erythritol 2,4-cyclodiphosphate + 2 Reduced ferredoxin <=> 1-Hydroxy-2-methyl-2-butenyl 4-diphosphate + H2O + 2 Oxidized ferredoxin (R08689, EC 1.17.7.1). Catalysed by (E)-4-hydroxy-3-methylbut-2-enyl-diphosphate synthase: ispG (AKL02_012055). Alternatively: 1-Hydroxy-2-methyl-2-butenyl 4-diphosphate + H2O + Oxidized flavodoxin <=> 2-C-Methyl-D-erythritol 2,4-cyclodiphosphate + Reduced flavodoxin (R10859, EC 1.17.7.3). Catalysed by (E)-4-hydroxy-3-methylbut-2-enyl-diphosphate synthase: ispG.
7) 1-Hydroxy-2-methyl-2-butenyl 4-diphosphate => Isopentenyl diphosphate. 1-Hydroxy-2-methyl-2-butenyl 4-diphosphate + 2 Reduced ferredoxin + 2 H+ <=> Isopentenyl diphosphate + 2 Oxidized ferredoxin + H2O (R05884, EC 1.17.7.4). Catalysed by 4-hydroxy-3-methylbut-2-en-1-yl diphosphate reductase: ispH (AKL02_001190).
8) Isopentenyl diphosphate <=> Dimethylallyl diphosphate (R01123, EC 5.3.3.2). Catalysed by isopentenyl-diphosphate Delta-isomerase: AKL02_019880.

Further reactions:
Acetyl-CoA <=> Acetoacetyl-CoA. 2 Acetyl-CoA <=> CoA + Acetoacetyl-CoA (R00238, EC 2.3.1.16, 2.3.1.9). Catalysed by acetyl-CoA C-acetyltransferase: AKL02_000915, AKL02_001015, AKL02_008360, AKL02_016995, AKL02_018870, AKL02_016740.
1-Hydroxy-2-methyl-2-butenyl 4-diphosphate => Dimethylallyl diphosphate. Dimethylallyl diphosphate + 2 Oxidized ferredoxin + H2O <=> 1-Hydroxy-2-methyl-2-butenyl 4-diphosphate + 2 Reduced ferredoxin + 2 H+ (R08210, EC 1.17.7.4). Catalysed by 4-hydroxy-3-methylbut-2-en-1-yl diphosphate reductase: ispH.
trans,trans-Farnesyl diphosphate => di-trans,poly-cis-Undecaprenyl diphosphate. trans,trans-Farnesyl diphosphate + 8 Isopentenyl diphosphate <=> di-trans,poly-cis-Undecaprenyl diphosphate + 8 Diphosphate (R06447, EC 2.5.1.31). Catalysed by undecaprenyl diphosphate synthase: uppS (AKL02_010815).
trans,trans-Farnesyl diphosphate => all-trans-Octaprenyl diphosphate. trans,trans-Farnesyl diphosphate + 5 Isopentenyl diphosphate <=> all-trans-Octaprenyl diphosphate + 5 Diphosphate (R09248, EC 2.5.1.90). Catalysed by octaprenyl-diphosphate synthase: AKL02_017025.

Compounds on the reference map, across all species:
Pyruvate; Acetyl-CoA; D-Glyceraldehyde 3-phosphate; Isopentenyl diphosphate; Dimethylallyl diphosphate; Acetoacetyl-CoA; Geranyl diphosphate; Geranylgeranyl diphosphate; (S)-3-Hydroxy-3-methylglutaryl-CoA; (R)-Mevalonate; trans,trans-Farnesyl diphosphate; (R)-5-Phosphomevalonate; (2E,6E)-Farnesol; (R)-5-Diphosphomevalonate; all-trans-Hexaprenyl diphosphate; cis-1,4-Polyisoprene; 2-trans,6-trans-Farnesal; all-trans-Nonaprenyl diphosphate; all-trans-Octaprenyl diphosphate; all-trans-Heptaprenyl diphosphate; Protein C-terminal S-farnesyl-L-cysteine; di-trans,poly-cis-Undecaprenyl diphosphate; Protein C-terminal S-farnesyl-L-cysteine methyl ester; Phytyl diphosphate; ditrans,polycis-Polyprenyl diphosphate; Polyprenol; 2-C-Methyl-D-erythritol 4-phosphate; 4-(Cytidine 5'-diphospho)-2-C-methyl-D-erythritol; 2-Phospho-4-(cytidine 5'-diphospho)-2-C-methyl-D-erythritol; 1-Deoxy-D-xylulose 5-phosphate; 2-C-Methyl-D-erythritol 2,4-cyclodiphosphate; 1-Hydroxy-2-methyl-2-butenyl 4-diphosphate; Isoprene; 2-cis,6-trans-Farnesyl diphosphate; all-trans-Decaprenyl diphosphate; trans,octacis-Decaprenyl diphosphate; Farnesylcysteine; 2-cis,6-cis-Farnesyl diphosphate; tritrans,heptacis-Undecaprenyl diphosphate; trans,polycis-Polyprenyl diphosphate; S-Farnesyl protein; trans,trans-Farnesyl phosphate; Isopentenyl phosphate; (R)-Mevalonate 3-phosphate; (R)-Mevalonate 3,5-bisphosphate; trans-Anhydromevalonate 5-phosphate

Name of this pathway: Terpenoid backbone biosynthesis - Thioclava electrotropha
KEGG pathway tec00900
Class: Metabolism > Metabolism of terpenoids and polyketides

Terpenoids, also known as isoprenoids, are a large class of natural products consisting of isoprene (C5) units. There are two biosynthetic pathways, the mevalonate pathway and the non-mevalonate pathway or the MEP/DOXP pathway, for the terpenoid building blocks: isopentenyl diphosphate (IPP) and dimethylallyl diphosphate (DMAPP). The action of prenyltransferases then generates higher-order building blocks: geranyl diphosphate (GPP), farsenyl diphosphate (FPP), and geranylgeranyl diphosphate (GGPP), which are the precursors of monoterpenoids (C10), sesquiterpenoids (C15), and diterpenoids (C20), respectively. Condensation of these building blocks gives rise to the precursors of sterols (C30) and carotenoids (C40). The MEP/DOXP pathway is absent in higher animals and fungi, but in green plants the MEP/DOXP and mevalonate pathways co-exist in separate cellular compartments. The MEP/DOXP pathway, operating in the plastids, is responsible for the formation of essential oil monoterpenes and linalyl acetate, some sesquiterpenes, diterpenes, and carotenoids and phytol. The mevalonate pathway, operating in the cytosol, gives rise to triterpenes, sterols, and most sesquiterpenes.

Modules complete in this genome:
C10-C20 isoprenoid biosynthesis, bacteria (M00364)

Related pathways:
Glycolysis / Gluconeogenesis; Ubiquinone and other terpenoid-quinone biosynthesis; Cysteine and methionine metabolism; Carotenoid biosynthesis
